Organism: Oryza sativa Kitaake
Source: MapMan bin assignment (PLAZA 5.0)

Transcription factor (2):
OsKitaake02g079800, OsKitaake06g207000

Regulatory protein (1):
OsKitaake02g185800

MapMan bin: Cell wall organisation > cutin and suberin > biosynthesis regulation
Identifier: 21.9.3
Parent bin: Cell wall organisation > cutin and suberin
Child terms with annotated genes: Cell wall organisation > cutin and suberin > biosynthesis regulation > transcription factor (SHN) (2); Cell wall organisation > cutin and suberin > biosynthesis regulation > regulatory protein (CFL) (1)
